Pentose and glucuronate interconversions - Affinundibacterium cyanobacteriorum
KEGG pathway ucy00040
Organism: Affinundibacterium cyanobacteriorum (Prokaryotes > Bacteria > Betaproteobacteria > Affinundibacterium)
The steps and any description are KEGG's general ones. This genome's genes are matched to them by orthology.
Only part of this genome's gene assignments is listed here.
Class: Metabolism > Carbohydrate metabolism

Reactions
- UDP-glucose <=> UDP-glucuronate. UDP-glucose + H2O + 2 NAD+ <=> UDP-glucuronate + 2 NADH + 2 H+ (R00286, EC 1.1.1.22). Catalysed by UDPglucose 6-dehydrogenase: RF679_12060.
- D-Glucose 1-phosphate => UDP-glucose. UTP + D-Glucose 1-phosphate <=> Diphosphate + UDP-glucose (R00289, EC 2.7.7.9). Catalysed by UTP--glucose-1-phosphate uridylyltransferase: galU (RF679_09150).
- D-Ribulose 5-phosphate <=> D-Xylulose 5-phosphate (R01529, EC 5.1.3.1). Catalysed by ribulose-phosphate 3-epimerase: rpe (RF679_03040).
